(R)-pantothenate biosynthesis in Vibrio tetraodonis subsp. pristinus

Class: Cofactor biosynthesis. Proteins placed by automatic annotation (unreviewed entries).

Sub-pathway: (R)-pantoate from 3-methyl-2-oxobutanoate
Step 1 of 2: 3-methyl-2-oxobutanoate hydroxymethyltransferase (EC 2.1.2.11). Genes: panB (GTG28_09540, A0A6L8LTM8)
  (6R)-5,10-methylene-5,6,7,8-tetrahydrofolate + 3-methyl-2-oxobutanoate + H2O = 2-dehydropantoate + (6S)-5,6,7,8-tetrahydrofolate [RHEA:11824]
Step 2 of 2: 2-dehydropantoate 2-reductase (EC 1.1.1.169). Genes: GTG28_06685 (A0A6L8LT86), panE (GTG28_10285, A0A6L8LU29)
  (R)-pantoate + NADP(+) = 2-dehydropantoate + NADPH + H(+) [RHEA:16233]

Sub-pathway: (R)-pantothenate from (R)-pantoate and beta-alanine
Step 1 of 1: pantoate--beta-alanine ligase (AMP-forming) (EC 6.3.2.1). Genes: panC (GTG28_09535, A0A6L8LVE4)
  (R)-pantoate + beta-alanine + ATP = (R)-pantothenate + AMP + diphosphate + H(+) [RHEA:10912]
